RNA polymerase in Paraclostridium bifermentans DSM 14991

Genome GCF_019916025.1 (Clostridia); 8 of 16 orthologous groups present.

- RpoA, DNA-directed RNA polymerase, alpha subunit/40 kD subunit (COG0202): KXZ80_RS00725 (WP_021428208.1, 315 aa)
- RpoB, DNA-directed RNA polymerase, beta subunit/140 kD subunit (COG0085): KXZ80_RS00545 (WP_021431495.1, 1232 aa)
- RpoC, DNA-directed RNA polymerase, beta' subunit/160 kD subunit (COG0086): KXZ80_RS00550 (WP_021431496.1, 1162 aa)
- RpoD, DNA-directed RNA polymerase, sigma subunit (sigma70/sigma32) (COG0568): KXZ80_RS06220 (WP_021432591.1, 390 aa), KXZ80_RS07480 (WP_021432856.1, 191 aa), KXZ80_RS11145 (WP_021429490.1, 294 aa)
- RpoE, DNA-directed RNA polymerase specialized sigma subunit, sigma24 family (COG1595): KXZ80_RS00500 (WP_021428164.1, 215 aa), KXZ80_RS04960 (WP_021432350.1, 168 aa), KXZ80_RS16270 (WP_021431950.1, 163 aa), KXZ80_RS16405 (WP_021431976.1, 176 aa), KXZ80_RS16800 (WP_021431899.1, 182 aa), KXZ80_RS17260 (WP_021434355.1, 454 aa), KXZ80_RS17450 (WP_021434388.1, 164 aa)
- RpoN, DNA-directed RNA polymerase specialized sigma subunit, sigma54 homolog (COG1508): KXZ80_RS01835 (WP_038285929.1, 448 aa)
- RpoZ, DNA-directed RNA polymerase, subunit K/omega (COG1758): KXZ80_RS12900 (WP_021430086.1, 89 aa)
- FliA, DNA-directed RNA polymerase specialized sigma subunit (COG1191): KXZ80_RS00055 (WP_021428091.1, 257 aa), KXZ80_RS07140 (WP_082435293.1, 257 aa), KXZ80_RS11785 (WP_021433661.1, 234 aa)
Not found in this genome: RpoE (COG3343), RpoEps (COG5503), RpoF (COG1460), RPB5 (COG2012), RPB7 (COG1095), RPB9 (COG1594), RPB11 (COG1761), RPC10 (COG1996)
